Organism: Shigella dysenteriae Sd197. Proteins placed by automatic annotation (unreviewed entries).

Sub-pathway: L-proline from L-glutamate 5-semialdehyde
Step 1 of 1: pyrroline-5-carboxylate reductase (EC 1.5.1.2). Genes: proC (SDY_0356, Q32JD5)
  L-proline + NADP(+) = (S)-1-pyrroline-5-carboxylate + NADPH + 2 H(+) [RHEA:14109]
  L-proline + NAD(+) = (S)-1-pyrroline-5-carboxylate + NADH + 2 H(+) [RHEA:14105]

Pathway: L-proline biosynthesis (amino-acid biosynthesis) in Shigella dysenteriae Sd197.
